Actinomyces sp. 432

Carbohydrate-active enzymes of this genome, by CAZy family (locus or protein name [GenBank protein]).
Taxonomy ID: 2057798
Lineage: cellular organisms; Bacteria; Bacillati; Actinomycetota; Actinomycetes; Actinomycetales; Actinomycetaceae; Actinomyces; unclassified Actinomyces
Glycoside Hydrolases (GH) in 39 proteins; GlycosylTransferases (GT) in 38 proteins; Carbohydrate Esterases (CE) in 2 proteins; Carbohydrate-Binding Modules (CBM) in 6 proteins

GH1
  CWT12_01395 [QHO90258.1]
  CWT12_02005 [QHO90359.1]
  CWT12_05320 (fragment) [QHO90860.1]
  CWT12_01960 [QHO90351.1]
GH2
  CWT12_03795 [QHO90636.1]
GH3
  CWT12_07210 [QHO91157.1]
  CWT12_07205 [QHO91156.1]
  CWT12_07220 [QHO91159.1]
  CWT12_04295 [QHO90712.1]
  CWT12_07680 [QHO92245.1]
  CWT12_09785 [QHO92307.1]
GH13
  CWT12_04305 [QHO90713.1]
  CWT12_04445 [QHO90732.1]
  CWT12_08280 [QHO91311.1]
  CWT12_04285 [QHO90711.1]
  CWT12_09750 [QHO91531.1]
  CWT12_06100 (TreY) [QHO90978.1]
  CWT12_12990 [QHO92047.1]
  CWT12_06660 [QHO91066.1]
GH30
  CWT12_13080 [QHO92064.1]
GH31
  CWT12_04310 [QHO90714.1]
GH32
  CWT12_02735 (fragment) [QHO90471.1]
  CWT12_02730 (fragment) [QHO90470.1]
GH32+CBM38+CBM38+CBM32
  CWT12_12585 [QHO91982.1]
GH36
  CWT12_10115 [QHO92313.1]
GH42
  CWT12_10865 [QHO92335.1]
  CWT12_13085 [QHO92065.1]
GH43
  CWT12_10690 [QHO91678.1]
  CWT12_10670 [QHO91676.1]
GH43+CBM91
  CWT12_01985 [QHO90355.1]
GH51
  CWT12_10800 (fragment) [QHO92334.1]
GH77
  CWT12_03520 (MalQ) [QHO90593.1]
GH78
  CWT12_01990 [QHO90356.1]
  CWT12_02010 [QHO90360.1]
GH184
  CWT12_01620 [QHO90299.1]
GHnc
  CWT12_06760 [QHO91084.1]
  CWT12_02030 [QHO90364.1]
GT1
  CWT12_03930 [QHO90655.1]
GT2
  CWT12_09300 [QHO91459.1]
  CWT12_02510 [QHO90434.1]
  CWT12_11520 [QHO91808.1]
  CWT12_09400 [QHO91475.1]
  CWT12_09410 [QHO92299.1]
  CWT12_09280 [QHO91456.1]
  CWT12_02515 [QHO90435.1]
  CWT12_00905 [QHO90182.1]
  CWT12_02555 [QHO90442.1]
  CWT12_08220 [QHO91301.1]
  CWT12_07195 [QHO91154.1]
  CWT12_05595 [QHO90904.1]
  CWT12_07670 [QHO91220.1]
GT4
  CWT12_03920 [QHO90653.1]
  CWT12_09355 [QHO91469.1]
  CWT12_02505 (fragment) [QHO90433.1]
  CWT12_03925 [QHO90654.1]
  CWT12_08925 [QHO91405.1]
  CWT12_01250 [QHO90235.1]
  CWT12_08890 [QHO91399.1]
  CWT12_04750 [QHO90768.1]
  CWT12_08310 [QHO91316.1]
  CWT12_03725 [QHO90623.1]
  CWT12_06965 [QHO92227.1]
  CWT12_06050 [QHO90974.1]
  CWT12_08910 [QHO91403.1]
  CWT12_02500 [QHO90432.1]
GT4+GT4
  CWT12_08205 [QHO91298.1]
GT28
  CWT12_07770 [QHO91232.1]
GT39
  CWT12_02360 [QHO90411.1]
GT51
  CWT12_01670 [QHO90307.1]
  CWT12_13040 [QHO92056.1]
GT87
  CWT12_12010 [QHO91881.1]
GTnc
  CWT12_09335 [QHO91465.1]
  CWT12_09295 [QHO91458.1]
  CWT12_09205 [QHO91445.1]
  CWT12_09350 [QHO91468.1]
CE7
  CWT12_10765 [QHO91689.1]
CE9
  CWT12_09640 [QHO91512.1]
CBM48+GH13
  CWT12_06095 (GlgX) [QHO92213.1]
  CWT12_04455 (GlgX) [QHO90733.1]
CBM50
  CWT12_09120 [QHO92287.1]